A KEGG organism pathway
Organism: Cryptobacterium curtum (Prokaryotes > Bacteria > Actinomycetota > Cryptobacterium)
Derived from the reference map by orthology, which does not show that the pathway is active here.

Reactions:
- CDP-choline + (FucNAc4N)1 (GalNAc)2 (Glc)1 (Rib-ol)1 (P)1 (PP-Und)1 => (Cho)1 (FucNAc4N)1 (GalNAc)2 (Glc)1 (Rib-ol)1 (P)2 (PP-Und)1. CDP-choline + G13199 <=> CMP + G13200 (R12821, EC 2.7.8.-). Catalysed by lipopolysaccharide cholinephosphotransferase: Ccur_05850, Ccur_05870, Ccur_05940.
- di-trans,poly-cis-Undecaprenyl diphosphate => di-trans,poly-cis-Undecaprenyl phosphate. di-trans,poly-cis-Undecaprenyl diphosphate + H2O <=> di-trans,poly-cis-Undecaprenyl phosphate + Orthophosphate (R05627, EC 3.6.1.27). Catalysed by undecaprenyl-diphosphatase: Ccur_10180.
- beta-GlcNAc-P-undecaprenol + Polyglycerolphosphate lipoteichoic acid => (DAG)1 (Glc)2 (GlcNAc)1 (Gro)2 (*)1 (P)2. n beta-GlcNAc-P-undecaprenol + Polyglycerolphosphate lipoteichoic acid <=> n di-trans,poly-cis-Undecaprenyl phosphate + G13185 (R12811). Catalysed by lipoteichoic acid glycosylation protein: Ccur_12000.
- UDP-2-acetamido-4-dehydro-2,6-dideoxyglucose => UDP-AATGal. UDP-2-acetamido-4-dehydro-2,6-dideoxyglucose + L-Glutamate <=> UDP-AATGal + 2-Oxoglutarate (R12906, EC 2.6.1.-). Catalysed by UDP-4-amino-4,6-dideoxy-N-acetyl-beta-L-altrosamine / UDP-2-acetamido-4-dehydro-2,6-dideoxyglucose transaminase: Ccur_08340.
- UDP-D-glucose + 1,2-Diacyl-sn-glycerol => beta-Glc-DAG. UDP-D-glucose + 1,2-Diacyl-sn-glycerol <=> UDP + beta-Glc-DAG (R12898, EC 2.4.1.315). Catalysed by processive 1,2-diacylglycerol beta-glucosyltransferase: Ccur_09980.
- UDP-D-glucose + beta-Glc-DAG => Glc2-DAG. UDP-D-glucose + beta-Glc-DAG <=> UDP + Glc2-DAG (R12899, EC 2.4.1.315). Catalysed by processive 1,2-diacylglycerol beta-glucosyltransferase: Ccur_09980.

Other genes on the map:
- Ccur_08290: cell envelope-related function transcriptional attenuator common domain protein [K01005; EC 2.7.8.-]
- Ccur_12240: transcriptional regulator [K01005; EC 2.7.8.-]

The pathway described above: Teichoic acid biosynthesis - Cryptobacterium curtum
KEGG pathway ccu00552
Class: Metabolism > Glycan biosynthesis and metabolism

Teichoic acids (TAs) are a class of cell surface glycopolymers found in the cell wall of Gram-positive bacteria. They are anionic polymers consisting of glycerol phosphate (GroP) or ribitol phosphate (RboP) repeat units linked by phosphodiester bonds. There are two types of teichoic acids: wall teichoic acid (WTA), which is attached to peptidoglycan by a disaccharide linkage unit, and lipoteichoic acid (LTA), which is attached to the plasma membrane by the Glc-DAG anchor. The repat units of both WTA and LTA may further be modified by glycosyl residues and/or D-alanine esters, generating structural variations.
